S-adenosyl-L-methionine biosynthesis in Gibbsiella quercinecans

Class: Amino-acid biosynthesis. Proteins placed by automatic annotation (unreviewed entries).

Sub-pathway: S-adenosyl-L-methionine from L-methionine
Step 1 of 1: methionine adenosyltransferase (EC 2.5.1.6). Genes: metK (AWC35_16080, A0A250B3J1), metK (AWC35_20680, A0A250B8V0)
  L-methionine + ATP + H2O = S-adenosyl-L-methionine + phosphate + diphosphate [RHEA:21080]
